Streptomycin biosynthesis in Thioalkalivibrio sp. (strain K90mix)
Subsystem of Path2Models BMID000000141553, a genome-scale metabolic model of Thioalkalivibrio sp. (strain K90mix). It holds 4 reactions and 8 genes.
The model assigns no subsystems; reactions are grouped by the KEGG pathway of their KEGG reaction, so a group may be only a fragment of its pathway. Arrows are two-way because the pipeline did not curate directions.

1. ATP:D-glucose 6-phosphotransferase, EC 2.7.1.1, 2.7.1.2
   H(+) + beta-D-glucose 6-phosphate(2-) + ADP ⇌ ATP + D-glucopyranose  (intracellular)
   Genes: TK90_1981

2. alpha-D-Glucose 1-phosphate 1,6-phosphomutase, EC 5.4.2.2, 5.4.2.5
   beta-D-glucose 6-phosphate(2-) ⇌ alpha-D-glucose 1-phosphate(2-)  (intracellular)
   Genes: TK90_0742 or TK90_1093

3. 1D-myo-inositol-3-phosphate lyase (isomerizing), EC 5.5.1.4
   beta-D-glucose 6-phosphate(2-) ⇌ 1D-myo-inositol 3-phosphate(2-)  (intracellular)

4. 1D-myo-Inositol 3-phosphate phosphohydrolase, EC 3.1.3.25
   H2O + 1D-myo-inositol 3-phosphate(2-) ⇌ myo-inositol + phosphate  (intracellular)
   Genes: TK90_0826 or TK90_2342 or MetaCyc_GH8D_852_MONOMER or MetaCyc_GH8D_2300_MONOMER or MetaCyc_GH8D_2395_MONOMER